One subsystem of AGORA2 Capnocytophaga granulosa ATCC 51502, a genome-scale metabolic model of Capnocytophaga granulosa ATCC 51502, version 2.01: 5 reactions and 7 genes.

1. Adenosine phosphosulfate reductase (Menaquinol), EC 1.8.4.8
   Menaquinol 8 + Phosphoadenosine phosphosulfate => 2 H+ + Menaquinone 8 + adenosine 3,5-bismonophosphate(4-) + Sulfite  (cytosol)
   Genes: 641143.3.717_12.peg

2. Thiosulfate thiol sulfurtransferase
   2 Reduced glutathione + thiosulfate(2-) <=> Oxidized glutathione + Hydrogen sulfide + Sulfite  (cytosol)
   Genes: g.32240.CDS.1242

3. Sulfate adenyltransferase, EC 2.7.7.4
   ATP + GTP + H2O + sulfate => 5-adenylyl sulfate(2-) + GDP + phosphate + Diphosphate  (cytosol)
   Genes: 641143.3.peg.1587 or 641143.3.peg.948

4. AMP,sulfite:thioredoxin-disulfide oxidoreductase(adenosine-5-phosphosulfate-forming), EC 1.8.4.10
   H2O + Phosphoadenosine phosphosulfate + Reduced thioredoxin => AMP + 2 H+ + phosphate + Sulfite + Oxidized thioredoxin  (cytosol)
   Genes: g.32240.CDS.883 and g.32240.CDS.883

5. Thioredoxin reductase (EC 1.8.1.9)
   H+ + NADPH + Oxidized thioredoxin <=> NADP+ + Reduced thioredoxin  (cytosol)
   Genes: g.32240.CDS.2414 or g.32240.CDS.510

Subsystem: Sulfur metabolism